Gut microbiome atlas model msp_0492: Aminoacyl-tRNA biosynthesis
Organism: unclassified Clostridiales 6 (metagenomic species pangenome msp_0492)
18 reactions.
The model file names no subsystems; reactions are grouped by the subsystem or pathway that their identifiers have in BiGG, VMH, KEGG or MetaCyc, so a group may be only a fragment of its pathway.

1. L-Tyrosine:tRNA(Tyr) ligase (AMP-forming) (rxn06280), EC 6.1.1.1
   ATP + H+ + L-Tyrosine + tRNA(Tyr) => PPi + AMP + L-Tyrosyl-tRNA(Tyr)  (cytosol)

2. L-Alanine:tRNA(Ala) ligase (AMP-forming) (rxn06300), EC 6.1.1.7
   ATP + L-Alanine + H+ + tRNA(Ala) => PPi + AMP + L-Alanyl-tRNA  (cytosol)

3. L-Arginine:tRNA(Arg) ligase (AMP-forming) (rxn06432), EC 6.1.1.19
   ATP + L-Arginine + H+ + tRNA(Arg) => PPi + AMP + L-Arginyl-tRNA  (cytosol)

4. L-Asparagine:tRNA(Asn) ligase (AMP-forming) (rxn06434), EC 6.1.1.22
   ATP + H+ + L-Asparagine + tRNA(Asn) => PPi + AMP + Asn-tRNA(Asn)  (cytosol)

5. L-Cysteine:tRNA(Cys) ligase (AMP-forming) (rxn06435), EC 6.1.1.16
   ATP + H+ + L-Cysteine + tRNA(Cys) => PPi + AMP + L-Cysteinyl-tRNA(Cys)  (cytosol)

6. L-Glutamine:tRNA(Gln) ligase (AMP-forming) (rxn06437), EC 6.1.1.18
   ATP + L-Glutamine + H+ + tRNA(Gln) => PPi + AMP + Gln-tRNA(Gln)  (cytosol)

7. Glycine:tRNA(Gly) ligase (AMP-forming) (rxn06438), EC 6.1.1.14
   ATP + Glycine + H+ + tRNA(Gly) => PPi + AMP + Glycyl-tRNA(Gly)  (cytosol)

8. L-Histidine:tRNA(His) ligase (AMP-forming) (rxn06439), EC 6.1.1.21
   ATP + H+ + L-Histidine + tRNA(His) => PPi + AMP + L-Histidyl-tRNA(His)  (cytosol)

9. L-Isoleucine:tRNA(Ile) ligase (AMP-forming) (rxn06440), EC 6.1.1.5
   ATP + H+ + L-Isoleucine + tRNA(Ile) => PPi + AMP + L-Isoleucyl-tRNA(Ile)  (cytosol)

10. L-Leucine:tRNA(Leu) ligase (AMP-forming) (rxn06441), EC 6.1.1.4
   ATP + H+ + L-Leucine + tRNA(Leu) => PPi + AMP + L-Leucyl-tRNA  (cytosol)

11. L-Methionine:tRNAMet ligase (AMP-forming) (rxn06443), EC 6.1.1.10
   ATP + L-Methionine + H+ + tRNA(Met) => PPi + AMP + L-Methionyl-tRNA  (cytosol)

12. L-Phenylalanine:tRNA(Ala) ligase (AMP-forming) (rxn06444), EC 6.1.1.20
   ATP + L-Phenylalanine + H+ + tRNA(Phe) => PPi + AMP + L-Phenylalanyl-tRNA(Phe)  (cytosol)

13. L-Proline:tRNA(Pro) ligase (AMP-forming) (rxn06445), EC 6.1.1.15
   ATP + H+ + L-Proline + tRNA(Pro) => PPi + AMP + L-Prolyl-tRNA(Pro)  (cytosol)

14. L-Serine:tRNA(Ser) ligase (AMP-forming) (rxn06446), EC 6.1.1.11
   ATP + L-Serine + tRNA(Ser) => PPi + AMP + L-Seryl-tRNA(Ser)  (cytosol)

15. L-Threonine:tRNA(Thr) ligase (AMP-forming) (rxn06447), EC 6.1.1.3
   ATP + L-Threonine + tRNA(Thr) => PPi + AMP + L-Threonyl-tRNA(Thr)  (cytosol)

16. L-Tryptophan -tRNA(Trp) ligase (AMP-forming) (rxn06448), EC 6.1.1.2
   ATP + L-Tryptophan + H+ + tRNA(Trp) => PPi + AMP + L-Tryptophanyl-tRNA(Trp)  (cytosol)

17. L-Valine:tRNAVal ligase (AMP-forming) (rxn06449), EC 6.1.1.9
   ATP + H+ + L-Valine + tRNA(Val) => PPi + AMP + L-Valyl-tRNA(Val)  (cytosol)

18. L-Aspartate:tRNA(Asp) ligase (AMP-forming) (rxn06936), EC 6.1.1.12, 6.1.1.23
   ATP + L-Aspartate + H+ + tRNA(Asp) => PPi + AMP + L-Aspartyl-tRNA(Asp)  (cytosol)